UDP-alpha-D-glucuronate biosynthesis in Vibrio marinisediminis

Class: Nucleotide-sugar biosynthesis. Proteins placed by automatic annotation (unreviewed entries).

Sub-pathway: UDP-alpha-D-glucuronate from UDP-alpha-D-glucose
Step 1 of 1: UDP-glucose 6-dehydrogenase (EC 1.1.1.22). Genes: H2O73_10670 (A0A7W2FRA4), H2O73_15515 (A0A7W2FT49), H2O73_18620 (A0A7W2FUA4)
  UDP-alpha-D-glucose + 2 NAD(+) + H2O = UDP-alpha-D-glucuronate + 2 NADH + 3 H(+) [RHEA:23596]
